One subsystem of Photobacterium_phosphoreum_S49_bc44__testmultiplegenomes.RAST.fbamodel (TheMEMOLab/SalmonMicrobialGenomeAtlas_SMGA), a genome-scale metabolic model of Photobacterium phosphoreum: 11 reactions and 17 genes.
The model file names no subsystems; reactions are grouped by the subsystem or pathway that their identifiers have in BiGG, VMH, KEGG or MetaCyc, so a group may be only a fragment of its pathway.

reaction | equation | compartment | EC | gene rule | PMID
2 3 Dihydroxy 3 methylpentanoate NADP plus oxidoreductase isomerizing | NADP + 2,3-Dihydroxy-3-methylvalerate <=> NADPH + H+ + (R)-3-Hydroxy-3-methyl-2-oxopentanoate | cytosol_0 | 1.1.1.86 | Photobacterium_phosphoreum_S49_bc44__testmultiplegenomes.RAST.CDS.1939 or Photobacterium_phosphoreum_S49_bc44__testmultiplegenomes.RAST.CDS.1940 | -
L-Valine:pyruvate aminotransferase | Pyruvate + L-Valine <=> L-Alanine + 3-Methyl-2-oxobutanoate | cytosol_0 | 2.6.1.66 | Photobacterium_phosphoreum_S49_bc44__testmultiplegenomes.RAST.CDS.1922 or Photobacterium_phosphoreum_S49_bc44__testmultiplegenomes.RAST.CDS.1923 | -
acetyl CoA 3 methyl 2 oxobutanoate C acetyltransferase thioester hydrolysing carboxymethyl forming | H2O + Acetyl-CoA + 3-Methyl-2-oxobutanoate => CoA + H+ + 2-Isopropylmalate | cytosol_0 | 2.3.3.13, 4.1.3.12 | Photobacterium_phosphoreum_S49_bc44__testmultiplegenomes.RAST.CDS.1545 | -
2-Isopropylmalate hydro-lyase | 2-Isopropylmalate <=> H2O + 2-Isopropylmaleate | cytosol_0 | 4.2.1.33 | (Photobacterium_phosphoreum_S49_bc44__testmultiplegenomes.RAST.CDS.1549 or Photobacterium_phosphoreum_S49_bc44__testmultiplegenomes.RAST.CDS.1550) or ((Photobacterium_phosphoreum_S49_bc44__testmultiplegenomes.RAST.CDS.1547 or Photobacterium_phosphoreum_S49_bc44__testmultiplegenomes.RAST.CDS.1548) and (Photobacterium_phosphoreum_S49_bc44__testmultiplegenomes.RAST.CDS.1549 or Photobacterium_phosphoreum_S49_bc44__testmultiplegenomes.RAST.CDS.1550)) or (Photobacterium_phosphoreum_S49_bc44__testmultiplegenomes.RAST.CDS.1547 or Photobacterium_phosphoreum_S49_bc44__testmultiplegenomes.RAST.CDS.1548) | -
3-Isopropylmalate hydro-lyase | 3-Isopropylmalate <=> H2O + 2-Isopropylmaleate | cytosol_0 | 4.2.1.33 | (Photobacterium_phosphoreum_S49_bc44__testmultiplegenomes.RAST.CDS.1550 or Photobacterium_phosphoreum_S49_bc44__testmultiplegenomes.RAST.CDS.1549) or ((Photobacterium_phosphoreum_S49_bc44__testmultiplegenomes.RAST.CDS.1550 or Photobacterium_phosphoreum_S49_bc44__testmultiplegenomes.RAST.CDS.1549) and (Photobacterium_phosphoreum_S49_bc44__testmultiplegenomes.RAST.CDS.1547 or Photobacterium_phosphoreum_S49_bc44__testmultiplegenomes.RAST.CDS.1548)) or (Photobacterium_phosphoreum_S49_bc44__testmultiplegenomes.RAST.CDS.1547 or Photobacterium_phosphoreum_S49_bc44__testmultiplegenomes.RAST.CDS.1548) | -
3-Isopropylmalate:NAD+ oxidoreductase | NAD + 3-Isopropylmalate <=> NADH + H+ + 2-isopropyl-3-oxosuccinate | cytosol_0 | 1.1.1.85 | Photobacterium_phosphoreum_S49_bc44__testmultiplegenomes.RAST.CDS.1546 | -
2-Oxo-4-methyl-3-carboxypentanoate decarboxylation | H+ + 2-isopropyl-3-oxosuccinate => CO2 + 4MOP | cytosol_0 | - | unknown gene | -
2 3 Dihydroxy 3 methylpentanoate hydro lyase | 2,3-Dihydroxy-3-methylvalerate => H2O + 3MOP | cytosol_0 | 4.2.1.9 | Photobacterium_phosphoreum_S49_bc44__testmultiplegenomes.RAST.CDS.1875 or Photobacterium_phosphoreum_S49_bc44__testmultiplegenomes.RAST.CDS.1874 | -
2R 3S 3 methylmalate NAD plus oxidoreductase | NADH + CO2 + 2-Oxobutyrate <=> NAD + D-erythro-3-Methylmalate | cytosol_0 | 1.1.1.85 | Photobacterium_phosphoreum_S49_bc44__testmultiplegenomes.RAST.CDS.1546 | -
2 3 Dihydroxy 3 methylbutanoate NADP plus oxidoreductase isomerizing | NADP + 2,3-Dihydroxy-isovalerate <=> NADPH + H+ + 2-Oxo-3-hydroxyisovalerate | cytosol_0 | 1.1.1.86 | Photobacterium_phosphoreum_S49_bc44__testmultiplegenomes.RAST.CDS.1939 or Photobacterium_phosphoreum_S49_bc44__testmultiplegenomes.RAST.CDS.1940 | -
pyruvate 2 oxobutanoate acetaldehydetransferase decarboxylating | Pyruvate + H+ + 2-Oxobutyrate => CO2 + 2-Aceto-2-hydroxybutanoate | cytosol_0 | 2.2.1.6 | Photobacterium_phosphoreum_S49_bc44__testmultiplegenomes.RAST.CDS.3232 or (Photobacterium_phosphoreum_S49_bc44__testmultiplegenomes.RAST.CDS.1541 or Photobacterium_phosphoreum_S49_bc44__testmultiplegenomes.RAST.CDS.1871) or (Photobacterium_phosphoreum_S49_bc44__testmultiplegenomes.RAST.CDS.1872 or Photobacterium_phosphoreum_S49_bc44__testmultiplegenomes.RAST.CDS.1540) | -

Genes: Photobacterium_phosphoreum_S49_bc44__testmultiplegenomes.RAST.CDS.1545, Photobacterium_phosphoreum_S49_bc44__testmultiplegenomes.RAST.CDS.1939, Photobacterium_phosphoreum_S49_bc44__testmultiplegenomes.RAST.CDS.1940, Photobacterium_phosphoreum_S49_bc44__testmultiplegenomes.RAST.CDS.1922, Photobacterium_phosphoreum_S49_bc44__testmultiplegenomes.RAST.CDS.1923, Photobacterium_phosphoreum_S49_bc44__testmultiplegenomes.RAST.CDS.1550, Photobacterium_phosphoreum_S49_bc44__testmultiplegenomes.RAST.CDS.1549, Photobacterium_phosphoreum_S49_bc44__testmultiplegenomes.RAST.CDS.1547, Photobacterium_phosphoreum_S49_bc44__testmultiplegenomes.RAST.CDS.1548, Photobacterium_phosphoreum_S49_bc44__testmultiplegenomes.RAST.CDS.1546, Photobacterium_phosphoreum_S49_bc44__testmultiplegenomes.RAST.CDS.1875, Photobacterium_phosphoreum_S49_bc44__testmultiplegenomes.RAST.CDS.1874, Photobacterium_phosphoreum_S49_bc44__testmultiplegenomes.RAST.CDS.3232, Photobacterium_phosphoreum_S49_bc44__testmultiplegenomes.RAST.CDS.1541, Photobacterium_phosphoreum_S49_bc44__testmultiplegenomes.RAST.CDS.1871, Photobacterium_phosphoreum_S49_bc44__testmultiplegenomes.RAST.CDS.1872, Photobacterium_phosphoreum_S49_bc44__testmultiplegenomes.RAST.CDS.1540

Subsystem: Valine, leucine and isoleucine biosynthesis